Pathway: beta-Lactam resistance - Streptomyces huasconensis
KEGG pathway shk01501
Organism: Streptomyces huasconensis (Prokaryotes > Bacteria > Actinomycetota > Streptomyces)
Derived from the reference map by orthology, which does not show that the pathway is active here.
Class: Human Diseases > Drug resistance: antimicrobial

The beta-lactam antibiotics are the most widely used group of antibiotics, which exert their effect by interfering with the structural crosslinking of peptidoglycans in bacterial cell walls. Over the past decades, a rapid increase in the number of beta-lactam-resistant clinical isolates is observed. Bacterial resistance to beta-lactam antibiotics can be achieved by any of the following strategies: producing inactivating enzymes called beta-lactamases, altering the beta-lactam targets of penicillin-binding proteins (PBPs), reducing transport of beta-lactams into the periplasmic space via changes in porins, and using the mechanisms for exclusion of beta-lactams by way of efflux pumps. Resistance may result from intrinsic properties of organisms, through gene mutations, and through plasmid- and transposon-specified genes.

## Interactions and regulation (reference wiring, genes placed by orthology)
  Key: -> activation, -| inhibition, => induced expression, =| repressed expression, --- binding, -+- dissociation, ..> indirect effect, -/- lost interaction, ... state change.
  bla/J2N69_34025 [penP] -| beta-Lactam antibiotics
  beta-Lactam antibiotics -| J2N69_23710 [mrcA]; mrdA; J2N69_08950 [ftsI]
  beta-Lactam antibiotics -> J2N69_24150 [oppA] group (J2N69_24150 [oppA], J2N69_24205 [oppA], J2N69_24155 [oppB], J2N69_24210 [oppB], J2N69_24160 [oppC], J2N69_24215 [oppC], J2N69_24165 [oppD], J2N69_24220 [oppD], J2N69_24170 [oppF], J2N69_24225 [oppF]) (indirect effect)
  beta-Lactam antibiotics -> J2N69_04300 [blaR1]
  J2N69_24150 [oppA] group -> J2N69_32185 [nagZ]/J2N69_12545 [nagZ] (indirect effect)

## Genes
  J2N69_32185: glycoside hydrolase family 3 protein [K01207; EC 3.2.1.52]
  J2N69_12545: glycoside hydrolase family 3 protein [K01207; EC 3.2.1.52]
  J2N69_24150: ABC transporter substrate-binding protein [K15580]
  J2N69_24205: ABC transporter substrate-binding protein [K15580]
  J2N69_24155: ABC transporter permease [K15581]
  J2N69_24210: ABC transporter permease [K15581]
  J2N69_24160: ABC transporter permease [K15582]
  J2N69_24215: ABC transporter permease [K15582]
  J2N69_24165: ABC transporter ATP-binding protein [K15583]
  J2N69_24220: ABC transporter ATP-binding protein [K15583]
  J2N69_24170: dipeptide ABC transporter ATP-binding protein [K10823]
  J2N69_24225: dipeptide ABC transporter ATP-binding protein [K10823]
  J2N69_04300: M56 family metallopeptidase [K02172]
  bla (J2N69_26310): class A beta-lactamase [K17836; EC 3.5.2.6]
  J2N69_34025: class A beta-lactamase-related serine hydrolase [K17836; EC 3.5.2.6]
  J2N69_23710: penicillin-binding protein [K05366; EC 2.4.99.28, 3.4.16.4]
  mrdA (J2N69_11845): penicillin-binding protein 2 [K05515; EC 3.4.16.4]
  J2N69_08950: penicillin-binding protein 2 [K03587; EC 3.4.16.4]
